Exchange/demand reaction in Campylobacter subantarcticus LMG 24377
Subsystem of AGORA2 Campylobacter subantarcticus LMG 24377, a genome-scale metabolic model of Campylobacter subantarcticus LMG 24377, version 2.01. It holds 102 reactions and 94 genes.

1. Demand for ATP, Cytosolic (DM_atp_c_)
   ATP + Water => ADP + proton + hydrogenphosphate  (cytosol)

2. DNA replication (dreplication)
   => DNA replication  (cytosol)
   Genes: CSUB8523_RS00005 and CSUB8523_RS09030 and CSUB8523_RS00010 and CSUB8523_RS07335 and CSUB8523_RS02455 and (CSUB8523_RS06150 or CSUB8523_RS03530) and CSUB8523_RS05820 and CSUB8523_RS04040 and CSUB8523_RS00015 and CSUB8523_RS07090

3. Protein biosynthesis (pbiosynthesis)
   => Protein biosynthesis  (cytosol)
   Genes: CSUB8523_RS04300 and CSUB8523_RS06390 and CSUB8523_RS00185 and CSUB8523_RS06360 and CSUB8523_RS06155 and CSUB8523_RS07205 and CSUB8523_RS06105 and CSUB8523_RS00370 and CSUB8523_RS06850 and CSUB8523_RS07420 and CSUB8523_RS02880 and CSUB8523_RS00310 and CSUB8523_RS00330 and CSUB8523_RS00930 and CSUB8523_RS01330 and CSUB8523_RS00360 and CSUB8523_RS02325 and CSUB8523_RS06340 and CSUB8523_RS03800 and CSUB8523_RS03875 and CSUB8523_RS00345 and CSUB8523_RS02320 and CSUB8523_RS07920 and CSUB8523_RS00915 and CSUB8523_RS00485 and CSUB8523_RS07415 and CSUB8523_RS00320 and CSUB8523_RS00325 and CSUB8523_RS02345 and CSUB8523_RS00385 and CSUB8523_RS06735 and CSUB8523_RS02005 and CSUB8523_RS02330 and CSUB8523_RS00355 and CSUB8523_RS03895 and CSUB8523_RS00365 and CSUB8523_RS02350 and CSUB8523_RS02780 and CSUB8523_RS08560 and CSUB8523_RS00180 and CSUB8523_RS00350 and CSUB8523_RS09370 and CSUB8523_RS00480 and CSUB8523_RS00340 and CSUB8523_RS06600 and CSUB8523_RS00495 and CSUB8523_RS00335 and CSUB8523_RS00475 and CSUB8523_RS00070 and CSUB8523_RS00405 and CSUB8523_RS07485 and CSUB8523_RS06145 and CSUB8523_RS00130 and CSUB8523_RS00390 and CSUB8523_RS03140 and CSUB8523_RS02010 and CSUB8523_RS08100 and CSUB8523_RS00380 and CSUB8523_RS00395 and CSUB8523_RS04470 and CSUB8523_RS02545 and CSUB8523_RS06815 and CSUB8523_RS03725 and CSUB8523_RS02785 and CSUB8523_RS06520 and CSUB8523_RS02530 and CSUB8523_RS02295 and CSUB8523_RS00315 and CSUB8523_RS04410 and CSUB8523_RS00375 and CSUB8523_RS07210 and CSUB8523_RS00910 and CSUB8523_RS00400

4. RNA transcription (rtranscription)
   => RNA transcription  (cytosol)
   Genes: CSUB8523_RS06485 and CSUB8523_RS09015 and CSUB8523_RS02875 and CSUB8523_RS00490 and CSUB8523_RS01675 and CSUB8523_RS02340 and CSUB8523_RS02335 and CSUB8523_RS03740 and CSUB8523_RS06345 and CSUB8523_RS06425

Boundary reactions, cytosol, leaves the system: 4-Hydroxy-benzyl alcohol; 5-deoxyribose; Biotin; L-homocysteine; KDO(2)-lipid IV(A) with laurate.

Boundary reactions, cytosol, both ways: 4,5-dihydroxy-2,3-pentanedione; Produced biomass.

Boundary reactions, extracellular space, both ways: L-cysteate(1-); Acetate; 2-Oxoglutarate; L-alanyl-L-aspartate; L-alanyl-L-glutamine; L-alanyl-L-glutamate; L-alanylglycine; L-alanyl-L-histidine; L-alanyl-L-leucine; L-alanyl-L-threonine; L-arginine; L-asparagine; L-aspartate; Biotin; butanesulfonate; benzoate; Benzamide; calcium(2+); Cadmium; L-cysteinylglycine; Choline; Chloride; Carbon dioxide; Co2+; Cu2+; laurate; ethanesulfonate; Fe3+; Folate; Fumarate; L-glutamate; Glycyl-L-asparagine; Glycyl-L-aspartate; Gly-Cys; Glycyl-L-glutamine; Glycyl-L-glutamate; Glycylleucine; Glycyl-L-methionine; Glycylphenylalanine; Glycylproline; Glycyl-L-tyrosine; proton; Water; hexanesulfonate; Hg2+; Hypoxanthine; L-isoleucine; Isethionic acid; potassium; L-lactate; L-leucine; L-malate; D-Methionine; L-methionine; L-methionyl-L-alanine; L-methionine-R-sulfoxide; L-Methionine Sulfoxide; magnesium; Mn2+; Molybdate; 3-(n-Morpholino)Propanesulfonic Acid; methanesulfonate; Sodium; Nicotinate; Ammonium; O2; octadecanoate (n-C18:0); Ornithine; Lead; L-phenylalanine; Protoheme; hydrogenphosphate; (R)-Pantothenate; Diphosphate; Phosphonate; L-proline; Putrescine; Riboflavin; L-serine; Siroheme; sulfate; Spermidine; Succinate; sulfoacetate; Taurine; Thiamin; L-tryptophan; tetradecanoate (n-C14:0); L-valine; Xanthine; Zinc.

Genes: CSUB8523_RS00005, CSUB8523_RS09030, CSUB8523_RS00010, CSUB8523_RS07335, CSUB8523_RS02455, CSUB8523_RS06150, CSUB8523_RS03530, CSUB8523_RS05820, CSUB8523_RS04040, CSUB8523_RS00015, CSUB8523_RS07090, CSUB8523_RS04300, CSUB8523_RS06390, CSUB8523_RS00185, CSUB8523_RS06360, CSUB8523_RS06155, CSUB8523_RS07205, CSUB8523_RS06105, CSUB8523_RS00370, CSUB8523_RS06850, CSUB8523_RS07420, CSUB8523_RS02880, CSUB8523_RS00310, CSUB8523_RS00330, CSUB8523_RS00930, CSUB8523_RS01330, CSUB8523_RS00360, CSUB8523_RS02325, CSUB8523_RS06340, CSUB8523_RS03800, CSUB8523_RS03875, CSUB8523_RS00345, CSUB8523_RS02320, CSUB8523_RS07920, CSUB8523_RS00915, CSUB8523_RS00485, CSUB8523_RS07415, CSUB8523_RS00320, CSUB8523_RS00325, CSUB8523_RS02345, CSUB8523_RS00385, CSUB8523_RS06735, CSUB8523_RS02005, CSUB8523_RS02330, CSUB8523_RS00355, CSUB8523_RS03895, CSUB8523_RS00365, CSUB8523_RS02350, CSUB8523_RS02780, CSUB8523_RS08560, CSUB8523_RS00180, CSUB8523_RS00350, CSUB8523_RS09370, CSUB8523_RS00480, CSUB8523_RS00340, CSUB8523_RS06600, CSUB8523_RS00495, CSUB8523_RS00335, CSUB8523_RS00475, CSUB8523_RS00070, CSUB8523_RS00405, CSUB8523_RS07485, CSUB8523_RS06145, CSUB8523_RS00130, CSUB8523_RS00390, CSUB8523_RS03140, CSUB8523_RS02010, CSUB8523_RS08100, CSUB8523_RS00380, CSUB8523_RS00395, CSUB8523_RS04470, CSUB8523_RS02545, CSUB8523_RS06815, CSUB8523_RS03725, CSUB8523_RS02785, CSUB8523_RS06520, CSUB8523_RS02530, CSUB8523_RS02295, CSUB8523_RS00315, CSUB8523_RS04410, CSUB8523_RS00375, CSUB8523_RS07210, CSUB8523_RS00910, CSUB8523_RS00400, CSUB8523_RS06485, CSUB8523_RS09015, CSUB8523_RS02875, CSUB8523_RS00490, CSUB8523_RS01675, CSUB8523_RS02340, CSUB8523_RS02335, CSUB8523_RS03740, CSUB8523_RS06345, CSUB8523_RS06425